Tryptophan metabolism in unclassified Oscillospiraceae (metagenomic species pangenome msp_1030)
Subsystem of Gut microbiome atlas model msp_1030, a genome-scale metabolic model of unclassified Oscillospiraceae (metagenomic species pangenome msp_1030). It holds 5 reactions.
The model file names no subsystems; reactions are grouped by the subsystem or pathway that their identifiers have in BiGG, VMH, KEGG or MetaCyc, so a group may be only a fragment of its pathway.

- O2 + L-Tryptophan → H2O + CO2 + Indole-3-acetamide in the cytosol. L-Tryptophan:oxygen 2-oxidoreductase(decarboxylating) (EC 1.13.12.3), no gene assigned.
- H2O + Indole-3-acetamide → NH3 + Indoleacetate in the cytosol. Indole-3-acetamide amidohydrolase (EC 3.5.1.4), no gene assigned.
- 2 H2O + 3-Indoleacetonitrile ⇌ NH3 + Indoleacetate in the cytosol. 3-Indoleacetonitrile aminohydrolase (EC 3.5.5.1), no gene assigned.
- H2O + NAD + Indoleacetaldehyde → NADH + 2 H+ + Indoleacetate in the cytosol. Indole-3-acetaldehyde:NAD+ oxidoreductase (EC 1.2.1.3), no gene assigned.
- H2O + NAD + 5-Hydroxyindoleacetaldehyde → NADH + 2 H+ + 5-Hydroxyindoleacetate in the cytosol. 5-Hydroxyindoleacetaldehyde:NAD+ oxidoreductase (EC 1.2.1.3), no gene assigned.